Lipoprotein biosynthesis (diacylglyceryl transfer) in Methylovirgula ligni

Class: Protein modification. Proteins placed by automatic annotation (unreviewed entries).

Member: phosphatidylglycerol--prolipoprotein diacylglyceryl transferase (EC 2.5.1.145). Genes: lgt (DES32_2652, A0A3D9YSQ6)
  L-cysteinyl-[prolipoprotein] + a 1,2-diacyl-sn-glycero-3-phospho-(1'-sn-glycerol) = an S-1,2-diacyl-sn-glyceryl-L-cysteinyl-[prolipoprotein] + sn-glycerol 1-phosphate + H(+) [RHEA:56712]
